EMBL GEMs Prevotella scopos JCM 17725 W2052: Glycine and Serine Metabolism
Organism: Prevotella scopos JCM 17725 W2052
8 reactions and 8 genes.
The model file names no subsystems; reactions are grouped by the subsystem or pathway that their identifiers have in BiGG, VMH, KEGG or MetaCyc, so a group may be only a fragment of its pathway.

1. D-serine dehydrogenase
   Nicotinamide adenine dinucleotide phosphate + D-Serine <=> 2-Aminomalonate semialdehyde + H+ + Nicotinamide adenine dinucleotide phosphate - reduced  (cytosol)
   Genes: WP_025839335.1

2. L-serine dehydrogenase, EC 1.1.1.276
   Nicotinamide adenine dinucleotide phosphate + L-Serine <=> 2-Aminomalonate semialdehyde + H+ + Nicotinamide adenine dinucleotide phosphate - reduced  (cytosol)
   Genes: WP_025839335.1

3. Phosphoglycerate dehydrogenase, EC 1.1.1.95
   3-Phospho-D-glycerate + Nicotinamide adenine dinucleotide => 3-Phosphohydroxypyruvate + H+ + Nicotinamide adenine dinucleotide - reduced  (cytosol)
   Genes: WP_025837225.1

4. Phosphoserine transaminase, EC 2.6.1.52
   3-Phosphohydroxypyruvate + L-Glutamate => 2-Oxoglutarate + O-Phospho-L-serine  (cytosol)
   Genes: WP_065368052.1

5. Phosphoserine phosphatase (L-serine), EC 3.1.3.3
   H2O + O-Phospho-L-serine => Phosphate + L-Serine  (cytosol)
   Genes: WP_025836857.1

6. Glycine hydroxymethyltransferase, reversible, EC 2.1.2.1
   L-Serine + 5,6,7,8-Tetrahydrofolate <=> Glycine + H2O + 5,10-Methylenetetrahydrofolate  (cytosol)
   Genes: WP_025838876.1

7. Glycine C-acetyltransferase, EC 2.3.1.37
   Acetyl-CoA + Glycine <=> L-2-Amino-3-oxobutanoate + Coenzyme A  (cytosol)
   Genes: WP_013264183.1 or WP_025839951.1

8. L-serine deaminase, EC 4.3.1.19
   L-Serine => Ammonium + Pyruvate  (cytosol)
   Genes: WP_025838858.1

Genes: WP_025839335.1, WP_025838876.1, WP_013264183.1, WP_025839951.1, WP_025837225.1, WP_065368052.1, WP_025836857.1, WP_025838858.1